A KEGG organism pathway
Organism: Pseudoalteromonas rubra (Prokaryotes > Bacteria > other Gammaproteobacteria > Pseudoalteromonas)
Projected from a reference pathway through KEGG orthologs, so not all of it need apply to this organism.

## Reaction sequence 1
Step 1: L-Arginine => Agmatine. L-Arginine <=> Agmatine + CO2 (R00566, EC 4.1.1.19). Catalysed by arginine decarboxylase: AT705_11160.
Step 2: Agmatine => Putrescine. Agmatine + H2O <=> Putrescine + Urea (R01157, EC 3.5.3.11). Catalysed by agmatinase: AT705_21505.
Step 3: New starting compound: S-Adenosyl-L-methionine => S-Adenosylmethioninamine. S-Adenosyl-L-methionine + H+ <=> S-Adenosylmethioninamine + CO2 (R00178, EC 4.1.1.50). Catalysed by S-adenosylmethionine decarboxylase: AT705_12440, AT705_13195.
Step 4: S-Adenosylmethioninamine + Putrescine => Spermidine. S-Adenosylmethioninamine + Putrescine <=> 5'-Methylthioadenosine + Spermidine (R01920, EC 2.5.1.16). Catalysed by spermidine synthase: AT705_10385, AT705_10625, AT705_11165, AT705_12435, AT705_19655.

## Reaction sequence 2
Step 1: L-Glutamate => L-Glutamyl 5-phosphate. ATP + L-Glutamate <=> ADP + L-Glutamyl 5-phosphate (R00239, EC 2.7.2.11). Catalysed by glutamate 5-kinase: AT705_14985.
Step 2: L-Glutamyl 5-phosphate => L-Glutamate 5-semialdehyde. L-Glutamate 5-semialdehyde + Orthophosphate + NADP+ <=> L-Glutamyl 5-phosphate + NADPH + H+ (R03313, EC 1.2.1.41). Catalysed by glutamate-5-semialdehyde dehydrogenase: AT705_08735.
Step 3: L-Glutamate 5-semialdehyde <=> (S)-1-Pyrroline-5-carboxylate. L-Glutamate 5-semialdehyde <=> (S)-1-Pyrroline-5-carboxylate + H2O (R03314). Non-enzymatic.
Step 4: (S)-1-Pyrroline-5-carboxylate <=> L-Proline. L-Proline + NADP+ <=> (S)-1-Pyrroline-5-carboxylate + NADPH + H+ (R01251, EC 1.5.1.2). Catalysed by pyrroline-5-carboxylate reductase: AT705_15410.

## Reaction sequence 3
Step 1: L-Proline => (S)-1-Pyrroline-5-carboxylate. L-Proline + Quinone <=> (S)-1-Pyrroline-5-carboxylate + Hydroquinone (R01253, EC 1.5.5.2). Catalysed by RHH-type transcriptional regulator, proline utilization regulon repressor / proline dehydrogenase / delta 1-pyrroline-5-carboxylate dehydrogenase: putA (AT705_16145).
Step 2: (S)-1-Pyrroline-5-carboxylate <=> L-Glutamate 5-semialdehyde. L-Glutamate 5-semialdehyde <=> (S)-1-Pyrroline-5-carboxylate + H2O (R03314). Non-enzymatic.
Step 3: L-Glutamate 5-semialdehyde => L-Glutamate. L-Glutamate 5-semialdehyde + NADP+ + H2O <=> L-Glutamate + NADPH + H+ (R13148, EC 1.2.1.88). Catalysed by RHH-type transcriptional regulator, proline utilization regulon repressor / proline dehydrogenase / delta 1-pyrroline-5-carboxylate dehydrogenase: putA.

## Reaction sequence 4 (genes listed for only part of it)
Step 1: L-Arginine => N2-Succinyl-L-arginine. Succinyl-CoA + L-Arginine <=> CoA + N2-Succinyl-L-arginine (R00832, EC 2.3.1.109). Catalysed by arginine N-succinyltransferase: AT705_13175, AT705_21715.
Step 2: N2-Succinyl-L-arginine => N2-Succinyl-L-ornithine. N2-Succinyl-L-arginine + 2 H2O <=> N2-Succinyl-L-ornithine + CO2 + 2 Ammonia (R04189, EC 3.5.3.23). Catalysed by succinylarginine dihydrolase: AT705_02320.
Step 3: N2-Succinyl-L-ornithine => N-Succinyl-L-glutamate 5-semialdehyde. Reaction R04217. No gene is listed for this step.
Step 4: N-Succinyl-L-glutamate 5-semialdehyde => N-Succinyl-L-glutamate. N-Succinyl-L-glutamate 5-semialdehyde + NAD+ + H2O <=> N-Succinyl-L-glutamate + NADH + H+ (R05049, EC 1.2.1.71). Catalysed by succinylglutamic semialdehyde dehydrogenase: astD (AT705_13180).
Step 5: N-Succinyl-L-glutamate => L-Glutamate. N-Succinyl-L-glutamate + H2O <=> L-Glutamate + Succinate (R00411, EC 3.5.1.96). Catalysed by succinylglutamate desuccinylase: AT705_01700, AT705_02425.

## Further reactions
  N-Acetylputrescine => N4-Acetylaminobutanal. N-Acetylputrescine + H2O + Oxygen <=> N4-Acetylaminobutanal + Ammonia + Hydrogen peroxide (R04025, EC 1.4.3.4). Catalysed by monoamine oxidase: AT705_03605, AT705_04370.
  (S)-1-Pyrroline-5-carboxylate <=> L-Proline. L-Proline + NAD+ <=> (S)-1-Pyrroline-5-carboxylate + NADH + H+ (R01248, EC 1.5.1.2). Catalysed by pyrroline-5-carboxylate reductase: AT705_15410.
  N-Carbamoylputrescine => Putrescine. N-Carbamoylputrescine + H2O <=> Putrescine + CO2 + Ammonia (R01152, EC 3.5.1.53). Catalysed by N-carbamoylputrescine amidase: AT705_03135.
  Putrescine => N-Acetylputrescine. Acetyl-CoA + Putrescine <=> CoA + N-Acetylputrescine (R01154, EC 2.3.1.57). Catalysed by diamine N-acetyltransferase: AT705_22760.
  Creatinine => N-Methylhydantoin. Creatinine + H2O <=> N-Methylhydantoin + Ammonia (R02922, EC 3.5.4.21). Catalysed by cytosine/creatinine deaminase: AT705_03295.
  L-Glutamate 5-semialdehyde => L-Glutamate. L-Glutamate 5-semialdehyde + NAD+ + H2O <=> L-Glutamate + NADH + H+ (R00245, EC 1.2.1.88). Catalysed by RHH-type transcriptional regulator, proline utilization regulon repressor / proline dehydrogenase / delta 1-pyrroline-5-carboxylate dehydrogenase: putA.
  (S)-1-Pyrroline-5-carboxylate => L-Glutamate. (S)-1-Pyrroline-5-carboxylate + NAD+ + 2 H2O <=> L-Glutamate + NADH + H+ (R00707, EC 1.2.1.88). Catalysed by RHH-type transcriptional regulator, proline utilization regulon repressor / proline dehydrogenase / delta 1-pyrroline-5-carboxylate dehydrogenase: putA.
  L-1-Pyrroline-3-hydroxy-5-carboxylate => Hydroxyproline. Hydroxyproline + NAD+ <=> L-1-Pyrroline-3-hydroxy-5-carboxylate + NADH + H+ (R03291, EC 1.5.1.2). Catalysed by pyrroline-5-carboxylate reductase: AT705_15410.
  L-1-Pyrroline-3-hydroxy-5-carboxylate => Hydroxyproline. Hydroxyproline + NADP+ <=> L-1-Pyrroline-3-hydroxy-5-carboxylate + NADPH + H+ (R03293, EC 1.5.1.2). Catalysed by pyrroline-5-carboxylate reductase: AT705_15410.
  L-4-Hydroxyglutamate semialdehyde => L-erythro-4-Hydroxyglutamate. L-erythro-4-Hydroxyglutamate + NADH + H+ <=> L-4-Hydroxyglutamate semialdehyde + NAD+ + H2O (R05051, EC 1.2.1.88). Catalysed by RHH-type transcriptional regulator, proline utilization regulon repressor / proline dehydrogenase / delta 1-pyrroline-5-carboxylate dehydrogenase: putA.
  L-erythro-4-Hydroxyglutamate => (4R)-4-Hydroxy-2-oxoglutarate. L-erythro-4-Hydroxyglutamate + 2-Oxoglutarate <=> (4R)-4-Hydroxy-2-oxoglutarate + L-Glutamate (R05052, EC 2.6.1.1). Catalysed by aspartate aminotransferase: AT705_06175.
  L-1-Pyrroline-3-hydroxy-5-carboxylate => L-erythro-4-Hydroxyglutamate. L-1-Pyrroline-3-hydroxy-5-carboxylate + NAD+ + 2 H2O <=> L-erythro-4-Hydroxyglutamate + NADH + H+ (R04444, EC 1.2.1.88). Catalysed by RHH-type transcriptional regulator, proline utilization regulon repressor / proline dehydrogenase / delta 1-pyrroline-5-carboxylate dehydrogenase: putA.
  L-1-Pyrroline-3-hydroxy-5-carboxylate => L-erythro-4-Hydroxyglutamate. L-1-Pyrroline-3-hydroxy-5-carboxylate + NADP+ + 2 H2O <=> L-erythro-4-Hydroxyglutamate + NADPH + H+ (R04445, EC 1.2.1.88). Catalysed by RHH-type transcriptional regulator, proline utilization regulon repressor / proline dehydrogenase / delta 1-pyrroline-5-carboxylate dehydrogenase: putA.
  L-Proline <=> D-Proline (R01255, EC 5.1.1.4). Catalysed by proline racemase: AT705_05450.
  1-Pyrroline-2-carboxylate => L-Proline. L-Proline + NAD+ <=> 1-Pyrroline-2-carboxylate + NADH + H+ (R01246, EC 1.5.1.49). Catalysed by 1-pyrroline-2-carboxylate reductase [NAD(P)H]: AT705_05440.
  1-Pyrroline-2-carboxylate => L-Proline. L-Proline + NADP+ <=> 1-Pyrroline-2-carboxylate + NADPH + H+ (R01249, EC 1.5.1.49). Catalysed by 1-pyrroline-2-carboxylate reductase [NAD(P)H]: AT705_05440.
  Peptide => L-Proline. Peptide + H2O <=> L-Proline + Peptide (R00135, EC 3.4.11.5). Catalysed by proline iminopeptidase: AT705_10635.

## Compounds on the reference map, across all species
Peptide; S-Adenosyl-L-methionine; Pyruvate; L-Glutamate; Glyoxylate; L-Arginine; L-Ornithine; Urea; Putrescine; L-Proline; Agmatine; Sarcosine; p-Coumaroyl-CoA; Creatine; Spermidine; 4-Aminobutanoate; Feruloyl-CoA; 5-Aminopentanoate; N-Carbamoylputrescine; L-Aspartate 4-semialdehyde; Nitric oxide; 4-Aminobutyraldehyde; Guanidinoacetate; Spermine; D-Proline; Creatinine; Homocarnosine; 1,3-Diaminopropane; 4-Guanidinobutanoate; N-Carbamoylsarcosine; 5-Amino-2-oxopentanoic acid; S-Adenosylmethioninamine; Hydroxyproline; L-Glutamate 5-semialdehyde; N-Acetyl-L-glutamate 5-semialdehyde; Nopaline; Phosphocreatine; N-Methylhydantoin; 4-Guanidinobutanal; N-Acetylputrescine; 4-Acetamidobutanoate; 4-Guanidinobutanamide; Phosphoguanidinoacetate; L-Glutamyl 5-phosphate; N2-Succinyl-L-arginine; Norspermidine; N2-Succinyl-L-ornithine; 1-Pyrroline-2-carboxylate; 5-Guanidino-2-oxopentanoate; (S)-1-Pyrroline-5-carboxylate; Octopine; L-1-Pyrroline-3-hydroxy-5-carboxylate; trans-3-Hydroxy-L-proline; N-Succinyl-L-glutamate; N-Succinyl-L-glutamate 5-semialdehyde; N(omega)-Hydroxyarginine; N4-Acetylaminobutanal; L-4-Hydroxyglutamate semialdehyde; L-Arginine phosphate; (4R)-4-Hydroxy-2-oxoglutarate; L-erythro-4-Hydroxyglutamate; Feruloylputrescine; gamma-L-Glutamylputrescine; gamma-Glutamyl-gamma-aminobutyraldehyde; 4-(L-gamma-Glutamylamino)butanoate; Carboxyspermidine; Carboxynorspermidine; p-Coumaroylputrescine; cis-3-Hydroxy-L-proline

Name of this pathway: Arginine and proline metabolism - Pseudoalteromonas rubra
KEGG pathway prr00330
Class: Metabolism > Amino acid metabolism

## Modules complete in this genome
  Polyamine biosynthesis, arginine => agmatine => putrescine => spermidine (M00133)
  Proline biosynthesis, glutamate => proline (M00015)
  Proline degradation, proline => glutamate (M00970)

## Related pathways
  Citrate cycle (TCA cycle); Arginine biosynthesis; Alanine, aspartate and glutamate metabolism; Glycine, serine and threonine metabolism; Cysteine and methionine metabolism; Lysine degradation; beta-Alanine metabolism; D-Amino acid metabolism; Glutathione metabolism; Glyoxylate and dicarboxylate metabolism; Butanoate metabolism; Pantothenate and CoA biosynthesis
